# Carbon fixation in photosynthetic organisms - Leishmania orientalis
KEGG pathway loi00710
Organism: Leishmania orientalis (Eukaryotes > Protists > Euglenozoa > Kinetoplasts)
Projected from a reference pathway through KEGG orthologs, so not all of it need apply to this organism.
Class: Metabolism > Energy metabolism

Reductive pentose phosphate cycle (Calvin cycle) (module M00165, partly present)
Step 1: CO2 + D-Ribulose 1,5-bisphosphate => 3-Phospho-D-glycerate. Reaction R00024. No gene is listed for this step.
Step 2: 3-Phospho-D-glycerate => 3-Phospho-D-glyceroyl phosphate. ATP + 3-Phospho-D-glycerate <=> ADP + 3-Phospho-D-glyceroyl phosphate (R01512, EC 2.7.2.3). Catalysed by phosphoglycerate kinase: LSCM4_02267 (92358234), LSCM4_06083 (92361942), LSCM4_06084 (92361943).
Step 3: 3-Phospho-D-glyceroyl phosphate => D-Glyceraldehyde 3-phosphate. D-Glyceraldehyde 3-phosphate + Orthophosphate + NAD+ <=> 3-Phospho-D-glyceroyl phosphate + NADH + H+ (R01061, EC 1.2.1.12). Catalysed by glyceraldehyde 3-phosphate dehydrogenase (phosphorylating): LSCM4_00247 (92356270), LSCM4_01678 (92357659), LSCM4_02220 (92358188), LSCM4_02221 (92358189), LSCM4_02222 (92358190), LSCM4_02223 (92358191).
Step 4: D-Glyceraldehyde 3-phosphate <=> Glycerone phosphate (R01015, EC 5.3.1.1). Catalysed by triosephosphate isomerase (TIM): LSCM4_05371 (92361248).
Step 5: D-Glyceraldehyde 3-phosphate + Glycerone phosphate => D-Fructose 1,6-bisphosphate. D-Fructose 1,6-bisphosphate <=> Glycerone phosphate + D-Glyceraldehyde 3-phosphate (R01068, EC 4.1.2.13). Catalysed by fructose-bisphosphate aldolase, class I: LSCM4_00127 (92356151), LSCM4_00128 (92356152), LSCM4_00129 (92356153).
Step 6: D-Fructose 1,6-bisphosphate => D-Fructose 6-phosphate. D-Fructose 1,6-bisphosphate + H2O <=> D-Fructose 6-phosphate + Orthophosphate (R00762, EC 3.1.3.11). Catalysed by fructose-1,6-bisphosphatase I: LSCM4_07575 (92363393).
Step 7: D-Fructose 6-phosphate + D-Glyceraldehyde 3-phosphate <=> D-Erythrose 4-phosphate + D-Xylulose 5-phosphate (R01067, EC 2.2.1.1). Catalysed by transketolase: LSCM4_05501 (92361374).
Step 8: D-Erythrose 4-phosphate + Glycerone phosphate => Sedoheptulose 1,7-bisphosphate. Sedoheptulose 1,7-bisphosphate <=> Glycerone phosphate + D-Erythrose 4-phosphate (R01829, EC 4.1.2.13). Catalysed by fructose-bisphosphate aldolase, class I: LSCM4_00127, LSCM4_00128, LSCM4_00129.
Step 9: From the product of step 7: D-Erythrose 4-phosphate + D-Fructose 6-phosphate => Sedoheptulose 7-phosphate + D-Glyceraldehyde 3-phosphate. Sedoheptulose 7-phosphate + D-Glyceraldehyde 3-phosphate <=> D-Erythrose 4-phosphate + D-Fructose 6-phosphate (R08575, EC 2.2.1.2). Catalysed by transaldolase: LSCM4_05611 (92361481).
Step 10: From the product of step 8: Sedoheptulose 1,7-bisphosphate => Sedoheptulose 7-phosphate. Reaction R01845. No gene is listed for this step.
Step 11: Sedoheptulose 7-phosphate + D-Glyceraldehyde 3-phosphate <=> D-Ribose 5-phosphate + D-Xylulose 5-phosphate (R01641, EC 2.2.1.1). Catalysed by transketolase: LSCM4_05501.
Step 12: D-Ribose 5-phosphate <=> D-Ribulose 5-phosphate (R01056, EC 5.3.1.6). Catalysed by ribose 5-phosphate isomerase B: LSCM4_03953 (92359879).
Step 13: From the product of step 11: D-Xylulose 5-phosphate => D-Ribulose 5-phosphate. D-Ribulose 5-phosphate <=> D-Xylulose 5-phosphate (R01529, EC 5.1.3.1). Catalysed by ribulose-phosphate 3-epimerase: LSCM4_01562 (92357544), LSCM4_02475 (92358438).
Step 14: D-Ribulose 5-phosphate => D-Ribulose 1,5-bisphosphate. Reaction R01523. No gene is listed for this step.

C4-dicarboxylic acid cycle, NAD - malic enzyme type (module M00171, partly present)
Step 1: Phosphoenolpyruvate => Oxaloacetate. Reaction R00345. No gene is listed for this step.
Step 2: Oxaloacetate <=> L-Aspartate. L-Aspartate + 2-Oxoglutarate <=> Oxaloacetate + L-Glutamate (R00355, EC 2.6.1.1). Catalysed by aspartate aminotransferase, cytoplasmic: LSCM4_01256 (92357247); aspartate aminotransferase, mitochondrial: LSCM4_05322 (92361202).
Step 3: L-Aspartate <=> Oxaloacetate. Reaction R00355 (LSCM4_01256, LSCM4_05322), as in step 2 of module M00171.
Step 4: Oxaloacetate => (S)-Malate. (S)-Malate + NAD+ <=> Oxaloacetate + NADH + H+ (R00342, EC 1.1.1.37). Catalysed by malate dehydrogenase: LSCM4_04054 (92359978); malate dehydrogenase: LSCM4_00772 (92356780), LSCM4_06453 (92362307).
Step 5: (S)-Malate => Pyruvate. Reaction R00214. No gene is listed for this step.
Step 6: Pyruvate <=> L-Alanine. L-Alanine + 2-Oxoglutarate <=> Pyruvate + L-Glutamate (R00258, EC 2.6.1.2). Catalysed by alanine transaminase: LSCM4_07660 (92363473).
Step 7: L-Alanine <=> Pyruvate. Reaction R00258 (LSCM4_07660), as in step 6 of module M00171.
Step 8: Pyruvate => Phosphoenolpyruvate. ATP + Pyruvate + Orthophosphate <=> AMP + Phosphoenolpyruvate + Diphosphate (R00206, EC 2.7.9.1). Catalysed by pyruvate, orthophosphate dikinase: LSCM4_06041 (92361901).

Further reactions
Oxaloacetate => Phosphoenolpyruvate. ATP + Oxaloacetate <=> ADP + Phosphoenolpyruvate + CO2 (R00341, EC 4.1.1.49). Catalysed by phosphoenolpyruvate carboxykinase (ATP): LSCM4_04258 (92360179), LSCM4_04259 (92360180).
